Organism: Secale cereale
Source: MapMan bin assignment (PLAZA 5.0)

Genes assigned to this bin (4):
GWHGASIY004090, GWHGASIY004091, GWHGASIY016266, GWHGASIY025406

MapMan bin: Multi-process regulation > Programmed Cell Death (PCD) system > vacuole-mediated cell death > metacaspase-like regulator (MCP2)
Identifier: 27.2.4.3
Parent bin: Multi-process regulation > Programmed Cell Death (PCD) system > vacuole-mediated cell death
